Organism: Aeribacillus pallidus. Proteins placed by automatic annotation (unreviewed entries).

Sub-pathway: D-glyceraldehyde 3-phosphate and glycerone phosphate from D-glucose
Step 2 of 4: glucose-6-phosphate isomerase (EC 5.3.1.9). Genes: pgi (AZI98_08355, A0A165XXH8), pgi (AZI98_04205, A0A165YMI2)
  alpha-D-glucose 6-phosphate = beta-D-fructose 6-phosphate [RHEA:11816]
Step 3 of 4: 6-phosphofructokinase (EC 2.7.1.11). Genes: pfkA (AZI98_16480, A0A165WCY8), pfkA (AZI98_06185, A0A165YJC7)
  beta-D-fructose 6-phosphate + ATP = beta-D-fructose 1,6-bisphosphate + ADP + H(+) [RHEA:16109]

Sub-pathway: D-glyceraldehyde 3-phosphate from glycerone phosphate
Step 1 of 1: triose-phosphate isomerase (EC 5.3.1.1). Genes: tpiA (AZI98_03760, A0A165YRM5)
  D-glyceraldehyde 3-phosphate = dihydroxyacetone phosphate [RHEA:18585]

Sub-pathway: pyruvate from D-glyceraldehyde 3-phosphate
Step 2 of 5: phosphoglycerate kinase (EC 2.7.2.3). Genes: pgk (AZI98_03765, A0A165YRN7)
  (2R)-3-phosphoglycerate + ATP = (2R)-3-phospho-glyceroyl phosphate + ADP [RHEA:14801]
Step 3 of 5: phosphoglycerate mutase (2,3-diphosphoglycerate-dependent) (EC 5.4.2.11); phosphoglycerate mutase (2,3-diphosphoglycerate-independent) (EC 5.4.2.12). Genes: gpmI (AZI98_03755, A0A165YRL7)
  (2R)-2-phosphoglycerate = (2R)-3-phosphoglycerate [RHEA:15901]
Step 4 of 5: phosphopyruvate hydratase (EC 4.2.1.11). Genes: eno (AZI98_03750, A0A165YRK0)
  (2R)-2-phosphoglycerate = phosphoenolpyruvate + H2O [RHEA:10164]
Step 5 of 5: pyruvate kinase (EC 2.7.1.40). Genes: AZI98_06190 (A0A165YJD7)
  pyruvate + ATP = phosphoenolpyruvate + ADP + H(+) [RHEA:18157]

Pathway: glycolysis (carbohydrate degradation) in Aeribacillus pallidus.
